# Steroid biosynthesis - Naumovozyma castellii
KEGG pathway ncs00100
Organism: Naumovozyma castellii (Eukaryotes > Fungi > Ascomycetes > Saccharomycetes)
The steps and any description are KEGG's general ones. This genome's genes are matched to them by orthology.
Class: Metabolism > Lipid metabolism

## Ergocalciferol biosynthesis, FPP => ergosterol/ergocalciferol (module M00102, partly present)
1. trans,trans-Farnesyl diphosphate => Presqualene diphosphate. 2 trans,trans-Farnesyl diphosphate <=> Diphosphate + Presqualene diphosphate (R00702, EC 2.5.1.21). Catalysed by farnesyl-diphosphate farnesyltransferase: NCAS0C00280 (NCAS_0C00280).
2. Presqualene diphosphate => Squalene. Presqualene diphosphate + NADPH + H+ <=> Diphosphate + Squalene + NADP+ (R02872, EC 2.5.1.21). Catalysed by farnesyl-diphosphate farnesyltransferase: NCAS0C00280.
3. Squalene => (S)-2,3-Epoxysqualene. Squalene + Oxygen + [Reduced NADPH---hemoprotein reductase] <=> (S)-2,3-Epoxysqualene + [Oxidized NADPH---hemoprotein reductase] + H2O (R02874, EC 1.14.14.17). Catalysed by squalene monooxygenase: NCAS0A06930 (NCAS_0A06930).
4. (S)-2,3-Epoxysqualene <=> Lanosterol (R03199, EC 5.4.99.7). Catalysed by lanosterol synthase: NCAS0H01640 (NCAS_0H01640).
5. Lanosterol => 4,4-Dimethyl-5alpha-cholesta-8,14,24-trien-3beta-ol. Lanosterol + 3 [Reduced NADPH---hemoprotein reductase] + 3 Oxygen <=> 4,4-Dimethyl-5alpha-cholesta-8,14,24-trien-3beta-ol + Formate + 3 [Oxidized NADPH---hemoprotein reductase] + 4 H2O (R05640, EC 1.14.14.154). Catalysed by sterol 14alpha-demethylase: NCAS0G00960 (NCAS_0G00960).
6. 4,4-Dimethyl-5alpha-cholesta-8,14,24-trien-3beta-ol => 14-Demethyllanosterol. 14-Demethyllanosterol + NADP+ <=> 4,4-Dimethyl-5alpha-cholesta-8,14,24-trien-3beta-ol + NADPH + H+ (R05639, EC 1.3.1.70). Catalysed by Delta14-sterol reductase: NCAS0I02580 (NCAS_0I02580).
7. 14-Demethyllanosterol => 4alpha-Methylzymosterol-4-carboxylate. 14-Demethyllanosterol + 6 Ferrocytochrome b5 + 3 Oxygen + 6 H+ <=> 4alpha-Methylzymosterol-4-carboxylate + 6 Ferricytochrome b5 + 4 H2O (R07509, EC 1.14.18.9). Catalysed by methylsterol monooxygenase: NCAS0A02240 (NCAS_0A02240), NCAS0A02420 (NCAS_0A02420).
8. 4alpha-Methylzymosterol-4-carboxylate => 3-Keto-4-methylzymosterol. 4alpha-Methylzymosterol-4-carboxylate + NADP+ <=> 3-Keto-4-methylzymosterol + NADPH + H+ + CO2 (R07494, EC 1.1.1.170). Catalysed by sterol-4alpha-carboxylate 3-dehydrogenase (decarboxylating): NCAS0A05210 (NCAS_0A05210).
9. 3-Keto-4-methylzymosterol => 4alpha-Methylzymosterol. 3-Keto-4-methylzymosterol + NADPH + H+ <=> 4alpha-Methylzymosterol + NADP+ (R07495, EC 1.1.1.270). Catalysed by 3-keto steroid reductase: NCAS0B03680 (NCAS_0B03680), NCAS0B05180 (NCAS_0B05180).
10. 4alpha-Methylzymosterol => 4alpha-Carboxy-5alpha-cholesta-8,24-dien-3beta-ol. 4alpha-Methylzymosterol + 6 Ferrocytochrome b5 + 3 Oxygen + 6 H+ <=> 4alpha-Carboxy-5alpha-cholesta-8,24-dien-3beta-ol + 6 Ferricytochrome b5 + 4 H2O (R12403, EC 1.14.18.9). Catalysed by methylsterol monooxygenase: NCAS0A02240, NCAS0A02420.
11. 4alpha-Carboxy-5alpha-cholesta-8,24-dien-3beta-ol => Zymosterone. 4alpha-Carboxy-5alpha-cholesta-8,24-dien-3beta-ol + NADP+ <=> Zymosterone + NADPH + H+ + CO2 (R12404, EC 1.1.1.170). Catalysed by sterol-4alpha-carboxylate 3-dehydrogenase (decarboxylating): NCAS0A05210.
12. Zymosterone => Zymosterol. Zymosterone + NADPH + H+ <=> Zymosterol + NADP+ (R12405, EC 1.1.1.270). Catalysed by 3-keto steroid reductase: NCAS0B03680, NCAS0B05180.
13. Zymosterol => Fecosterol. S-Adenosyl-L-methionine + Zymosterol <=> S-Adenosyl-L-homocysteine + Fecosterol (R04427, EC 2.1.1.41). Catalysed by sterol 24-C-methyltransferase: NCAS0H02570 (NCAS_0H02570).
14. Fecosterol <=> Episterol (R07497). Catalysed by C-8 sterol isomerase: NCAS0D04330 (NCAS_0D04330).
15. Episterol => 5-Dehydroepisterol. Reaction R07491. No gene is listed for this step.
16. 5-Dehydroepisterol => Ergosta-5,7,22,24(28)-tetraen-3beta-ol. 5-Dehydroepisterol + NADPH + H+ + Oxygen <=> Ergosta-5,7,22,24(28)-tetraen-3beta-ol + NADP+ + 2 H2O (R07506, EC 1.14.19.41). Catalysed by sterol 22-desaturase: NCAS0A12700 (NCAS_0A12700).
17. Ergosta-5,7,22,24(28)-tetraen-3beta-ol => Ergosterol. Ergosterol + NADP+ <=> Ergosta-5,7,22,24(28)-tetraen-3beta-ol + NADPH + H+ (R05641, EC 1.3.1.71). Catalysed by Delta24(24(1))-sterol reductase: NCAS0A03520 (NCAS_0A03520).
18. Ergosterol => Vitamin D2. Ergosterol + hn <=> Vitamin D2 (R03677). Non-enzymatic.

## Further reactions
  Cycloartenol => 24-Methylidenecycloartanol. Cycloartenol + S-Adenosyl-L-methionine <=> 24-Methylidenecycloartanol + S-Adenosyl-L-homocysteine (R07481, EC 2.1.1.41). Catalysed by sterol 24-C-methyltransferase: NCAS0H02570.
  Obtusifoliol => 4alpha-Methyl-5alpha-ergosta-8,14,24(28)-trien-3beta-ol. Obtusifoliol + 3 [Reduced NADPH---hemoprotein reductase] + 3 Oxygen <=> 4alpha-Methyl-5alpha-ergosta-8,14,24(28)-trien-3beta-ol + Formate + 3 [Oxidized NADPH---hemoprotein reductase] + 4 H2O (R05731, EC 1.14.14.154). Catalysed by sterol 14alpha-demethylase: NCAS0G00960.
  4alpha-Methyl-5alpha-ergosta-8,14,24(28)-trien-3beta-ol => 4alpha-Methylfecosterol. 4alpha-Methyl-5alpha-ergosta-8,14,24(28)-trien-3beta-ol + NADPH + H+ <=> 4alpha-Methylfecosterol + NADP+ (R07483, EC 1.3.1.70). Catalysed by Delta14-sterol reductase: NCAS0I02580.
  Lanosterol => 4,4-Dimethyl-5alpha-cholesta-8,14,24-trien-3beta-ol. Lanosterol + 6 Reduced ferredoxin + 6 H+ + 3 Oxygen <=> 4,4-Dimethyl-5alpha-cholesta-8,14,24-trien-3beta-ol + Formate + 6 Oxidized ferredoxin + 4 H2O (R12323, EC 1.14.15.36). Catalysed by sterol 14alpha-demethylase: NCAS0G00960.
  Cholesterol <=> Cholesterol ester. Acyl-CoA + Cholesterol <=> CoA + Cholesterol ester (R01461, EC 2.3.1.26). Catalysed by sterol O-acyltransferase: NCAS0A04580 (NCAS_0A04580), NCAS0D04420 (NCAS_0D04420).
  Cholesterol ester => Cholesterol. Cholesterol ester + H2O <=> Cholesterol + Fatty acid (R01462, EC 3.1.1.13). Catalysed by lysosomal acid lipase/cholesteryl ester hydrolase: NCAS0A04210 (NCAS_0A04210); TAG lipase / steryl ester hydrolase / phospholipase A2 / LPA acyltransferase: NCAS0A03250 (NCAS_0A03250), NCAS0G00340 (NCAS_0G00340).

## Compounds on the reference map, across all species
Cholesterol; trans,trans-Farnesyl diphosphate; Squalene; (S)-2,3-Epoxysqualene; 7-Dehydrocholesterol; Lathosterol; Calcidiol; Calcitriol; Ergosterol; Lanosterol; beta-Sitosterol; Campesterol; Desmosterol; Cycloartenol; Obtusifoliol; Cycloeucalenol; Cholesterol ester; Presqualene diphosphate; 5alpha-Cholest-8-en-3beta-ol; Fecosterol; 4alpha-Methylzymosterol; 7-Dehydrodesmosterol; 14-Demethyllanosterol; 24,25-Dihydrolanosterol; Zymosterol; 5alpha-Cholesta-7,24-dien-3beta-ol; Ergosta-5,7,22,24(28)-tetraen-3beta-ol; Vitamin D2; Stigmasterol; Vitamin D3; Secalciferol; Brassicasterol; Isofucosterol; 24-Methylidenecycloartanol; 4,4-Dimethyl-5alpha-cholesta-8,14,24-trien-3beta-ol; 4alpha-Methyl-5alpha-ergosta-8,14,24(28)-trien-3beta-ol; 24-Methylenelophenol; 24-Ethylidenelophenol; 4alpha-Methylfecosterol; Episterol; 5-Dehydroepisterol; 24-Methylenecholesterol; Delta7-Avenasterol; 5-Dehydroavenasterol; 4alpha-Methylzymosterol-4-carboxylate; 3-Keto-4-methylzymosterol; 4,4-Dimethyl-5alpha-cholesta-8-en-3beta-ol; Calcitetrol; 24-epi-Campesterol; 4alpha-Carboxy-5alpha-cholesta-8,24-dien-3beta-ol; 3beta-Hydroxy-4beta,14alpha-dimethyl-9beta,19-cyclo-5alpha-ergost-24(24(1))-en-4alpha-carboxylate; 3beta-Hydroxyergosta-7,24(24(1))-dien-4alpha-carboxylate; 4alpha-Carboxy-stigmasta-7,24(24(1))-dien-3beta-ol; Cycloeucalenone; Episterone; Avenastenone; Zymosterone

## Related pathways
  Terpenoid backbone biosynthesis
